Pathway: Hippo signaling pathway - Ictidomys tridecemlineatus (thirteen-lined ground squirrel)
KEGG pathway iti04390
Organism: Ictidomys tridecemlineatus (thirteen-lined ground squirrel) (Eukaryotes > Animals > Mammals > Rodents)
The steps and any description are KEGG's general ones. This genome's genes are matched to them by orthology.
Class: Environmental Information Processing > Signal transduction

Hippo signaling is an evolutionarily conserved signaling pathway that controls organ size from flies to humans. In humans and mice, the pathway consists of the MST1 and MST2 kinases, their cofactor Salvador and LATS1 and LATS2. In response to high cell densities, activated LATS1/2 phosphorylates the transcriptional coactivators YAP and TAZ, promoting its cytoplasmic localization, leading to cell apoptosis and restricting organ size overgrowth. When the Hippo pathway is inactivated at low cell density, YAP/TAZ translocates into the nucleus to bind to the transcription enhancer factor (TEAD/TEF) family of transcriptional factors to promote cell growth and proliferation. YAP/TAZ also interacts with other transcriptional factors or signaling molecules, by which Hippo pathway-mediated processes are interconnected with those of other key signaling cascades, such as those mediated by TGF-beta and Wnt growth factors.

## Interactions and regulation (reference wiring, genes placed by orthology)
  Key: -> activation, -| inhibition, => induced expression, =| repressed expression, --- binding, -+- dissociation, ..> indirect effect, -/- lost interaction, ... state change.
  Crb1/Crb2 --- Crb1/Crb2
  Cdh1 --- Cdh1
  Pard3 --- Pard6a/Pard6b/Pard6g
  Pard6a/Pard6b/Pard6g --- Prkcz/Prkci
  Patj --- Pals1
  Pals1 --- Amot
  Amot --- Yap1/Wwtr1
  Wtip/Limd1/Ajuba -| Sav1; Lats2/Lats1/101955161 [LATS1_2]
  Lats2/Lats1/101955161 [LATS1_2] -| Yap1/Wwtr1 (phosphorylation)
  the complex of Llgl2/Llgl1 + Scrib + Dlg1 group (Dlg1, Dlg2, Dlg3, Dlg4, Dlg5) -| Yap1/Wwtr1 (indirect effect)
  the complex of Wwc1/101961461 [WWC1] + Nf2 + Frmd1/Frmd6 -> Stk3 (indirect effect)
  Stk3 -> Lats2/Lats1/101955161 [LATS1_2]; Mob1a/Mob1b (phosphorylation)
  Fbxw11/Btrc -| Yap1/Wwtr1
  Csnk1d/Csnk1e -| Yap1/Wwtr1
  the complex of Yap1/Wwtr1 + Tead2 group (Tead2, Tead3, Tead4, Tead1) => Ccn2; Gli2
  Tgfb1/Tgfb2/Tgfb3 -> Tgfbr1/Tgfbr2
  Tgfbr1/Tgfbr2 -> Smad2/Smad3 (phosphorylation)
  Smad2/Smad3 -> Bmpr1a/Bmpr1b/Bmpr2; Smad1 (phosphorylation)
  Smad2/Smad3 --- Smad4
  Bmpr1a/Bmpr1b/Bmpr2 -> Smad1 (phosphorylation)
  Smad1 --- Smad4
  Yap1 -| Tgfbr1/Tgfbr2; Smad2/Smad3
  Rassf6 -| Stk3
  Rassf1 -> Stk3
  Ppp2cb group (Ppp2cb, Ppp2ca, Ppp2r1b, Ppp2r1a, Ppp2r2c, Ppp2r2a, Ppp2r2d, Ppp2r2b, 101975090 [PPP2R2]) -| Stk3 (dephosphorylation)
  Ppp2cb group -> Yap1/Wwtr1 (dephosphorylation)
  the complex of Ppp1cb/Ppp1cc/Ppp1ca + Tp53bp2 -> Yap1/Wwtr1 (dephosphorylation)
  Yap1/Wwtr1 => Areg; Itgb2; Fgf1
  the complex of Smad4 + Yap1/Wwtr1 + Smad2/Smad3 => Serpine1; Ccn2
  Bmp2 group (Bmp2, Bmp4, Bmp5, Bmp6, Bmp7, Bmp8b, Bmp8a, Gdf5, Gdf6, Gdf7, Amh) -> Bmpr1a/Bmpr1b/Bmpr2
  Wnt1 group (Wnt1, Wnt2b, Wnt2, Wnt3a, Wnt3, Wnt4, Wnt5b, Wnt5a, Wnt6, Wnt7b, Wnt7a, Wnt8a, Wnt8b, Wnt9a, Wnt9b, Wnt10a, Wnt10b, Wnt11, Wnt16) -> Fzd1 group (Fzd1, Fzd7, Fzd2, Fzd3, Fzd4, Fzd8, Fzd5, Fzd6, Fzd9, Fzd10)
  Fzd1 group -> Dvl3/Dvl2/Dvl1
  the complex of Csnk1d/Csnk1e + Dvl3/Dvl2/Dvl1 -| Gsk3b
  Gsk3b -| the complex of Ctnnb1 + Apc/Apc2 + Axin1/Axin2 (phosphorylation)
  the complex of Wwtr1 + Ywhab group (Ywhab, Ywhaz, Ywhaq, Ywhae, Ywhah, Ywhag, 101955790 [YWHAB_Q_Z], 101965246 [YWHAB_Q_Z]) -| Csnk1d/Csnk1e
  Ctnnb1 -> Tcf7 group (Tcf7, Tcf7l1, Tcf7l2, Lef1)
  the complex of Smad1 + Smad4 + Yap1 => Id1; Id2
  the complex of Tcf7 group + Tead2 group + Yap1 => Axin1/Axin2; Nkd1/Nkd2; Myc; Ccnd1/Ccnd2/Ccnd3; Sox2; Snai2; Birc2/Birc3
  Actb/Actg1/101954496 [ACTB_G1] -> Stk3 (indirect effect)
  Ctnna2/Ctnna1/Ctnna3 -> Ywhab group
  Ywhab group --- Yap1/Wwtr1

## Genes
  Wnt2b (101963186): protein Wnt-2b [K00182]
  Wnt2 (101972595): protein Wnt-2 [K00182]
  Wnt3a (101959887): protein Wnt-3a [K00312]
  Wnt3 (101960382): proto-oncogene Wnt-3 isoform X1 [K00312]
  Wnt4 (101959379): protein Wnt-4 [K00408]
  Wnt5b (101958982): protein Wnt-5b [K00444]
  Wnt5a (101959569): protein Wnt-5a isoform X1 [K00444]
  Wnt6 (101963721): protein Wnt-6 [K00445]
  Wnt7b (101960896): protein Wnt-7b isoform X1 [K00572]
  Wnt7a (101961040): protein Wnt-7a [K00572]
  Wnt8a (101961151): protein Wnt-8a [K00714]
  Wnt8b (101964030): protein Wnt-8b [K00714]
  Wnt9a (101963300): protein Wnt-9a [K01064]
  Wnt9b (101966718): protein Wnt-9b [K01064]
  Wnt10a (101964021): protein Wnt-10a [K01357]
  Wnt10b (101970053): protein Wnt-10b [K01357]
  Wnt11 (101960178): protein Wnt-11 isoform X1 [K01384]
  Wnt16 (101975144): protein Wnt-16 [K01558]
  Apc (101957905): adenomatous polyposis coli protein isoform X6 [K02085]
  Apc2 (101964681): adenomatous polyposis coli protein 2 [K02085]
  Ctnnb1 (101958056): catenin beta-1 isoform X1 [K02105]
  Axin1 (101978674): axin-1 isoform X1 [K02157]
  Fzd2 (101964112): frizzled-2 [K02235]
  Fzd3 (101976944): frizzled-3 isoform X1 [K02329]
  Dvl3 (101963152): segment polarity protein dishevelled homolog DVL-3 isoform X1 [K02353]
  Dvl2 (101968353): segment polarity protein dishevelled homolog DVL-2 isoform X3 [K02353]
  Dvl1 (101977696): segment polarity protein dishevelled homolog DVL-1 isoform X1 [K02353]
  Fzd4 (101956940): frizzled-4 [K02354]
  Fzd8 (101955107): frizzled-8 [K02375]
  Fzd5 (101966062): frizzled-5 [K02375]
  Fzd6 (101964140): frizzled-6 [K02376]
  Fzd1 (101955906): frizzled-1 [K02432]
  Fzd7 (101961593): frizzled-7 isoform X2 [K02432]
  Tcf7 (101967509): transcription factor 7 isoform X8 [K02620]
  Fzd9 (101967677): frizzled-9 [K02842]
  Fzd10 (101977590): frizzled-10 [K02842]
  Gsk3b (101976552): glycogen synthase kinase-3 beta isoform X1 [K03083; EC 2.7.11.26]
  Wnt1 (101970345): proto-oncogene Wnt-1 [K03209]
  Nkd1 (101954590): protein naked cuticle homolog 1 [K03213]
  Nkd2 (101960747): protein naked cuticle homolog 2 [K03213]
  Fbxw11 (101954374): F-box/WD repeat-containing protein 11 isoform X4 [K03362]
  Btrc (101957740): F-box/WD repeat-containing protein 1A isoform X1 [K03362]
  Ppp2r1b (101967027): serine/threonine-protein phosphatase 2A 65 kDa regulatory subunit A beta isoform isoform X4 [K03456]
  Ppp2r1a (101969946): serine/threonine-protein phosphatase 2A 65 kDa regulatory subunit A alpha isoform isoform X1 [K03456]
  Serpine1 (101957911): plasminogen activator inhibitor 1 [K03982]
  Pard3 (101968931): partitioning defective 3 homolog isoform X2 [K04237]
  Ppp2r2c (101959670): protein phosphatase 2, regulatory subunit B, gamma isoform X1 [K04354]
  Ppp2r2a (101959966): serine/threonine-protein phosphatase 2A 55 kDa regulatory subunit B alpha isoform isoform X2 [K04354]
  Ppp2r2d (101962827): serine/threonine-protein phosphatase 2A 55 kDa regulatory subunit B delta isoform isoform X1 [K04354]
  Ppp2r2b (101973809): serine/threonine-protein phosphatase 2A 55 kDa regulatory subunit B beta isoform isoform X2 [K04354]
  101975090: serine/threonine-protein phosphatase 2A regulatory subunit B [K04354]
  Myc (101957086): myc proto-oncogene protein [K04377]
  Ppp2cb (101958546): LOW QUALITY PROTEIN: serine/threonine-protein phosphatase 2A catalytic subunit beta isoform [K04382; EC 3.1.3.16]
  Ppp2ca (101966934): serine/threonine-protein phosphatase 2A catalytic subunit alpha isoform [K04382; EC 3.1.3.16]
  Axin2 (101957727): axin-2 isoform X1 [K04385]
  Tgfbr2 (101957948): TGF-beta receptor type-2 isoform X1 [K04388; EC 2.7.11.30]
  Stk3 (101971940): serine/threonine-protein kinase 3 isoform X2 [K04412]
  Tcf7l1 (101973298): transcription factor 7-like 1 [K04490]
  Tcf7l2 (101965611): transcription factor 7-like 2 isoform X18 [K04491]
  Lef1 (101971761): lymphoid enhancer-binding factor 1 isoform X2 [K04492]
  Smad2 (101968120): mothers against decapentaplegic homolog 2 isoform X1 [K04500]
  Smad4 (101962278): mothers against decapentaplegic homolog 4 isoform X1 [K04501]
  Ccnd1 (120889971): G1/S-specific cyclin-D1 [K04503]
  Bmp4 (101967332): bone morphogenetic protein 4 isoform X1 [K04662]
  Bmp5 (101977882): bone morphogenetic protein 5 isoform X1 [K04663]
  Gdf5 (101971332): growth/differentiation factor 5 [K04664]
  Amh (101960118): muellerian-inhibiting factor [K04665]
  Bmpr2 (101962809): bone morphogenetic protein receptor type-2 isoform X3 [K04671; EC 2.7.11.30]
  Bmpr1a (101972543): bone morphogenetic protein receptor type-1A isoform X1 [K04673; EC 2.7.11.30]
  Tgfbr1 (101970645): TGF-beta receptor type-1 isoform X2 [K04674; EC 2.7.11.30]
  Smad1 (101976551): mothers against decapentaplegic homolog 1 [K04676]
  Id1 (101955058): DNA-binding protein inhibitor ID-1 [K04680]
  Cdh1 (101968091): cadherin-1 [K05689]
  Ctnna2 (101957440): catenin alpha-2 [K05691]
  Ctnna1 (101966427): catenin alpha-1 isoform X1 [K05691]
  Ctnna3 (101975977): catenin alpha-3 [K05691]
  101954496: actin beta/gamma 1 [K05692]
  Actb (101958638): actin, cytoplasmic 1 [K05692]
  Actg1 (101958696): actin, cytoplasmic 2 [K05692]
  Snai2 (101961168): snail 2 [K05706]
  Prkci (101963438): protein kinase C iota type isoform X1 [K06069; EC 2.7.11.13]
  Pals1 (101956646): MAGUK p55 subfamily member 5 isoform X1 [K06091]
  Patj (101978495): inaD-like protein [K06092]
  Pard6a (101959870): partitioning defective 6 homolog alpha isoform X1 [K06093]
  Pard6b (101961819): partitioning defective 6 homolog beta [K06093]
  Pard6g (101978523): partitioning defective 6 homolog gamma isoform X2 [K06093]
  Llgl2 (101972315): LLGL scribble cell polarity complex component 2 isoform X1 [K06094]
  Llgl1 (101972627): lethal(2) giant larvae protein homolog 1 isoform X4 [K06094]
  Ppp1cb (101961510): serine/threonine-protein phosphatase PP1-beta catalytic subunit [K06269; EC 3.1.3.16]
  Ppp1cc (101966333): serine/threonine-protein phosphatase PP1-gamma catalytic subunit [K06269; EC 3.1.3.16]
  Ppp1ca (101974405): serine/threonine-protein phosphatase PP1-alpha catalytic subunit [K06269; EC 3.1.3.16]
  Itgb2 (101964244): integrin beta-2 [K06464]
  Ywhae (101955392): 14-3-3 protein epsilon isoform X1 [K06630]
  Mob1a (101964117): MOB kinase activator 1 [K06685]
  Mob1b (101969982): MOB kinase activator 1 [K06685]
  Ccn2 (101958403): connective tissue growth factor (insulin-like growth factor-binding protein 8) [K06827]
  Lats2 (101954955): (RefSeq) serine/threonine-protein kinase LATS2 [K08791; EC 2.7.11.1]
  101955161: LOW QUALITY PROTEIN: serine/threonine-protein kinase LATS2-like [K08791; EC 2.7.11.1]
  Lats1 (101971469): (RefSeq) serine/threonine-protein kinase LATS1 isoform X1 [K08791; EC 2.7.11.1]
  Csnk1d (101969499): (RefSeq) casein kinase I isoform X2 [K08959; EC 2.7.11.1]
  Csnk1e (101967743): casein kinase I isoform X2 [K08960; EC 2.7.11.1]
  Tead2 (101956793): transcriptional enhancer factor [K09448]
  Tead3 (101961492): transcriptional enhancer factor [K09448]
  Tead4 (101964771): transcriptional enhancer factor [K09448]
  Tead1 (101976341): transcriptional enhancer factor [K09448]
  Areg (101962502): amphiregulin [K09782]
  Rassf1 (101976632): ras association domain-containing protein 1 isoform X2 [K09850]
  Rassf6 (101965269): Ras association domain-containing protein 6 [K09854]
  Tp73 (101967531): tumor protein p73 [K10148]
  Ccnd2 (101967025): G1/S-specific cyclin-D2 [K10151]
  Ccnd3 (101970300): G1/S-specific cyclin-D3 isoform X1 [K10152]
  Dlg4 (101967686): discs large protein 4 [K11828]
  Dlg2 (101972563): disks large homolog 2 isoform X10 [K12075]
  Dlg1 (101967359): disks large homolog 1 isoform X4 [K12076]
  Tgfb1 (101969993): transforming growth factor beta-1 proprotein [K13375]
  Tgfb2 (101967599): transforming growth factor beta-2 proprotein isoform X2 [K13376]
  Tgfb3 (101961791): transforming growth factor beta-3 proprotein [K13377]
  Bmpr1b (101968772): bone morphogenetic protein receptor type-1B isoform X1 [K13578; EC 2.7.11.30]
  Birc2 (101958300): baculoviral IAP repeat-containing protein 2 isoform X1 [K16060]
  Birc3 (101958963): baculoviral IAP repeat-containing protein 3 isoform X1 [K16060]
  Scrib (101961580): protein scribble homolog [K16175]
  101955790: 14-3-3 protein beta/theta/zeta [K16197]
  Ywhab (101956748): 14-3-3 protein beta/alpha [K16197]
  101965246: 14-3-3 protein beta/theta/zeta [K16197]
  Ywhaz (101968271): 14-3-3 protein zeta/delta [K16197]
  Ywhaq (101969116): 14-3-3 protein theta [K16197]
  Ywhah (101954599): 14-3-3 protein eta isoform X2 [K16198]
  Ywhag (101964196): 14-3-3 protein gamma [K16198]
  Bmp6 (101956084): bone morphogenetic protein 6 isoform X1 [K16620]
  Bmp7 (101963240): bone morphogenetic protein 7 isoform X2 [K16621]
  Bmp8b (101969429): bone morphogenetic protein 8B [K16622]
  Bmp8a (120890728): bone morphogenetic protein 8A isoform X1 [K16622]
  Crb1 (101958970): protein crumbs [K16681]
  Crb2 (101969849): protein crumbs [K16681]
  Wtip (101967491): LIM domain-containing protein [K16682]
  Limd1 (101971367): LIM domain-containing protein [K16682]
  Ajuba (101978249): LIM domain-containing protein [K16682]
  Nf2 (101966752): merlin isoform X1 [K16684]
  101961461: protein KIBRA [K16685]
  Wwc1 (101967220): protein KIBRA [K16685]
  Sav1 (101962847): scaffold protein salvador [K16686]
  Yap1 (101959251): transcriptional coactivator YAP1 [K16687]
  Sox2 (101970262): transcription factor SOX2 (SOX group B) [K16796]
  Gli2 (101975811): zinc finger protein GLI2 [K16798]
  Amot (101977369): angiomotin isoform X1 [K16819]
  Wwtr1 (101964807): WW domain-containing transcription regulator protein 1 [K16820]
  Frmd1 (101960935): FERM domain-containing protein 1 [K16821]
  Frmd6 (101968813): FERM domain-containing protein 6 [K16822]
  Tp53bp2 (101957044): apoptosis-stimulating of p53 protein 2 [K16823]
  Id2 (101967190): DNA-binding protein inhibitor ID2 [K17693]
  Fgf1 (101956072): fibroblast growth factor 1 isoform X1 [K18496]
  Prkcz (101971563): protein kinase C zeta type isoform X3 [K18952; EC 2.7.11.13]
  Gdf6 (101976581): growth/differentiation factor 6 [K20012]
  Gdf7 (101964934): growth/differentiation factor 7 [K20013]
  Dlg3 (101964354): disks large homolog 3 isoform X4 [K21098]
  Bmp2 (101955462): bone morphogenetic protein 2 [K21283]
  Smad3 (101973097): mothers against decapentaplegic homolog 3 isoform X1 [K23605]
  Dlg5 (101978013): discs large protein 5 [K24050]
